Organism: Hevea brasiliensis. Proteins placed by automatic annotation (unreviewed entries).

Sub-pathway: isopentenyl diphosphate from (R)-mevalonate
Step 1 of 3: mevalonate kinase (EC 2.7.1.36). Genes: MVK1 (Q944G2), MVK2 (A0A0F6MTZ6), GH714_025500 (A0A6A6M4K1)
  (R)-mevalonate + ATP = (R)-5-phosphomevalonate + ADP + H(+) [RHEA:17065]

Not placed at a step:
Other members. Genes: HbMVD (A9ZN02), Q944G1, PMVK2 (A0A0F6MTX8), PMVK1 (A0A0F6MU12), GH714_008959 (A0A6A6KAT2), GH714_036396 (A0A6A6LLY9), GH714_005834 (A0A6A6NFQ0), GH714_027166 (A0A6A6NJJ8)

Pathway: isopentenyl diphosphate biosynthesis via mevalonate pathway (isoprenoid biosynthesis) in Hevea brasiliensis.
